A KEGG organism pathway
Organism: Mycobacterium ostraviense (Prokaryotes > Bacteria > Actinomycetota > Mycobacterium)
Genes are placed on KEGG's reference pathway by orthology. The organism may not use every step.
Only part of this genome's gene assignments is listed here.

## Reactions
2-Hydroxy-2,4-pentadienoate => 4-Hydroxy-2-oxopentanoate. 2-Hydroxy-2,4-pentadienoate + H2O <=> 4-Hydroxy-2-oxopentanoate (R02601, EC 4.2.1.80). Catalysed by 2-keto-4-pentenoate hydratase: LTS72_28125.
Acetaldehyde => Acetyl-CoA. Acetaldehyde + CoA + NAD+ <=> Acetyl-CoA + NADH + H+ (R00228, EC 1.2.1.10). Catalysed by acetaldehyde dehydrogenase: LTS72_28130.

Name of this pathway: Dioxin degradation - Mycobacterium ostraviense
KEGG pathway mot00621
Class: Metabolism > Xenobiotics biodegradation and metabolism

Dioxins and dioxin-like compounds, including PCDDs, PCDFs and PCBs, are persistent organic pollutants (POPs) that are resistant to environmental degradation. However, POPs can be degraded by certain microorganisms with acquisition of a novel set of enzymes, such as biphenyl degradation by Paraburkholderia xenovorans LB400 involving four novel enzymes encoded in operon-like structures. DDT, another POP, and carbazol are also known to be degraded in similar pathways.
